Organism: Desertihabitans brevis. Proteins placed by automatic annotation (unreviewed entries).

Sub-pathway: dimethylallyl diphosphate from (2E)-4-hydroxy-3-methylbutenyl diphosphate
Step 1 of 1: 4-hydroxy-3-methylbut-2-enyl diphosphate reductase (EC 1.17.7.4). Genes: ispH (DT076_15145, A0A367YRW8)
  dimethylallyl diphosphate + 2 oxidized [2Fe-2S]-[ferredoxin] + H2O = (2E)-4-hydroxy-3-methylbut-2-enyl diphosphate + 2 reduced [2Fe-2S]-[ferredoxin] + 2 H(+) [RHEA:24825]
  isopentenyl diphosphate + 2 oxidized [2Fe-2S]-[ferredoxin] + H2O = (2E)-4-hydroxy-3-methylbut-2-enyl diphosphate + 2 reduced [2Fe-2S]-[ferredoxin] + 2 H(+) [RHEA:24488]

Sub-pathway: dimethylallyl diphosphate from isopentenyl diphosphate
Step 1 of 1: isopentenyl-diphosphate Delta-isomerase (EC 5.3.3.2). Genes: idi (DT076_08440, A0A367YW83)
  isopentenyl diphosphate = dimethylallyl diphosphate [RHEA:23284]

Pathway: dimethylallyl diphosphate biosynthesis (isoprenoid biosynthesis) in Desertihabitans brevis.
